Organism: Fervidicola ferrireducens. Proteins placed by automatic annotation (unreviewed entries).

Sub-pathway: XMP from IMP
Step 1 of 1: IMP dehydrogenase (EC 1.1.1.205). Genes: guaB (AN618_14480, A0A140L7Z9)
  IMP + NAD(+) + H2O = XMP + NADH + H(+) [RHEA:11708]

Pathway: XMP biosynthesis via de novo pathway (purine metabolism) in Fervidicola ferrireducens.
